EMBL GEMs Methyloferula stellata AR4 AR4T: Exchange and demand reactions
Organism: Methyloferula stellata AR4 AR4T
145 reactions.

Boundary reactions, extracellular space, both ways: H2O; H+; L-Leucine; L-alanine-D-glutamate-meso-2,6-diaminoheptanedioate; Chloride; L-alanine-D-glutamate-meso-2,6-diaminoheptanedioate-D-alanine; L-Arabinose; 4-Aminobutanoate; Acetoacetate; Acetaldehyde; Acetate; Choline; Phosphate; Adenosine; Ammonium; 2-Oxoglutarate; L-Malate; D-Alanyl-D-alanine; L-Asparagine; D-Alanine; L-Threonine; L-Arginine; N-Acetyl-D-glucosamine(anhydrous)N-Acetylmuramic acid; Fe3+; Ornithine; L-Aspartate; Arsenite; Arsenate; Potassium; L-Proline; Methanol; Butanesulfonate; Butanesulfonate; Butyrate (n-C4:0); Benzoate; Calcium; Choline sulfate; Citrate; Magnesium; Mn2+; Co2+; Zinc; Succinate; Formate; CO2; Cu2+; Cu+; Cyanate; O2; L-Glutamate; Cytidine; Deoxyadenosine; Deoxycytidine; D-Lactate; Dimethyl sulfide; Dimethyl sulfoxide; Deoxyuridine; D-Galacturonate; Ethanesulfonate; Ethanesulfonate; Ethanol; H2; Fe2+; Enterochelin; Ferulate; D-Fructose; Fumarate; D-Galactose; Reduced glutathione; D-Glucuronate; Glycine betaine; Glycolate; Glycerol; Oxidized glutathione; Hydrogen peroxide; Guanine; Hydrogen sulfide; Hexanesulfonate; 4-Hydroxyphenylacetate; Hypoxanthine; Taurine; Isobutyrate; L-Isoleucine; Isethionic acid; Isethionate; KDO(2)-lipid IV(A); Lactose; KDO(2)-lipid (A); L-Lactate; D-Malate; Maltoheptaose; Mannotetraose; Two linked disacharide pentapeptide murein units (uncrosslinked, middle of chain); Two disacharide linked murein units, pentapeptide crosslinked tetrapeptide (A2pm->D-ala) (middle of chain); Two disacharide linked murein units, pentapeptide corsslinked tripeptide (A2pm->A2pm) (middle of chain); Three linked disacharide pentapeptide murein units (uncrosslinked, middle of chain); Three disacharide linked murein units (pentapeptide crosslinked tetrapeptide (A2pm->D-ala) tetrapeptide corsslinked tetrapeptide (A2pm->D-ala)) (middle of chain); Two disacharide linked murein units, tetrapeptide corsslinked tetrapeptide (A2pm->D-ala) (middle of chain); Three disacharide linked murein units (tetrapeptide crosslinked tetrapeptide (A2pm->D-ala) & tetrapeptide corsslinked tetrapeptide (A2pm->D-ala)) (middle of chain); Two linked disacharide pentapeptide and tetrapeptide murein units (uncrosslinked, middle of chain); Two linked disacharide tetrapeptide murein units (uncrosslinked, middle of chain); Two linked disacharide tetrapeptide and tripeptide murein units (uncrosslinked, middle of chain); Two linked disacharide pentapeptide and tripeptide murein units (uncrosslinked, middle of chain); Molybdate; Undecaprenyl-diphospho-N-acetylmuramoyl-(N-acetylglucosamine)-L-ala-D-glu-meso-2,6-diaminopimeloyl-D-ala-D-ala; Undecaprenyl diphosphate; Methanesulfonate; NMN; Nitrite; N Ribosylnicotinamide C11H15N2O5; Nitrate; Nitric oxide; Uridine; Oxaloacetate; Undecaprenyl diphosphate galactose-rhamnose-mannose-abequose-acetyl; Orotate; Phenylacetic acid; Phthiocerol dimycocerosate A (Mtb); Propionate (n-C3:0); Phenylpropanoate; L-Prolinylglycine; Putrescine; Pyruvate; Sulfate; Urate; L-Valine; Spermidine; Shikimate; Sulfite; Sulfur; Sulfoacetate; Sulfoacetate; D-tartrate; Thymidine; Toluene; Thiosulfate; Xylan (12 backbone units, 3 glcur side chain); Xylan (4 backbone units, 1 glcur side chain); Xylan (8 backbone units, 2 glcur side chain).
Boundary reactions, cytosol, leaves the system: 4-Hydroxy-benzyl alcohol; 5'-deoxyribose; Bis-molybdopterin guanine dinucleotide; Heme O; Lipoate (protein bound); Siroheme.